Peptide metabolism in Paeniclostridium sordellii JGS444
Subsystem of AGORA2 Paeniclostridium sordellii JGS444, a genome-scale metabolic model of Paeniclostridium sordellii JGS444, version 2.01. It holds 18 reactions and 7 genes.
Reactions are grouped by the subsystem they have in other AGORA2 strains.

1. Hydrolysis of L-alanyl-L-aspartate, EC 3.4.11.23
   L-alanyl-L-aspartate + H2O <=> L-alanine + L-aspartate  (cytoplasm)
   Genes: Paeniclostridium_sordellii_JGS444__.RAST.CDS.860 or Paeniclostridium_sordellii_JGS444__.RAST.CDS.2214 or Paeniclostridium_sordellii_JGS444__.RAST.CDS.2452 or Paeniclostridium_sordellii_JGS444__.RAST.CDS.1639 or Paeniclostridium_sordellii_JGS444__.RAST.CDS.315 or Paeniclostridium_sordellii_JGS444__.RAST.CDS.2943 or Paeniclostridium_sordellii_JGS444__.RAST.CDS.1397

2. Hydrolysis of L-alanyl-L-glutamine, EC 3.4.11.23
   L-alanyl-L-glutamine + H2O <=> L-alanine + L-glutamine  (cytoplasm)
   Genes: Paeniclostridium_sordellii_JGS444__.RAST.CDS.2214 or Paeniclostridium_sordellii_JGS444__.RAST.CDS.860 or Paeniclostridium_sordellii_JGS444__.RAST.CDS.2452 or Paeniclostridium_sordellii_JGS444__.RAST.CDS.1639 or Paeniclostridium_sordellii_JGS444__.RAST.CDS.315 or Paeniclostridium_sordellii_JGS444__.RAST.CDS.2943 or Paeniclostridium_sordellii_JGS444__.RAST.CDS.1397

3. Hydrolysis of L-alanyl-L-glutamate, EC 3.4.11.23
   L-alanyl-L-glutamate + H2O <=> L-alanine + L-glutamate  (cytoplasm)
   Genes: Paeniclostridium_sordellii_JGS444__.RAST.CDS.860 or Paeniclostridium_sordellii_JGS444__.RAST.CDS.2214 or Paeniclostridium_sordellii_JGS444__.RAST.CDS.1639 or Paeniclostridium_sordellii_JGS444__.RAST.CDS.315 or Paeniclostridium_sordellii_JGS444__.RAST.CDS.2452 or Paeniclostridium_sordellii_JGS444__.RAST.CDS.2943 or Paeniclostridium_sordellii_JGS444__.RAST.CDS.1397

4. Hydrolysis of L-alanylglycine, EC 3.4.11.23
   L-alanylglycine + H2O <=> L-alanine + Glycine  (cytoplasm)
   Genes: Paeniclostridium_sordellii_JGS444__.RAST.CDS.860 or Paeniclostridium_sordellii_JGS444__.RAST.CDS.2214 or Paeniclostridium_sordellii_JGS444__.RAST.CDS.1639 or Paeniclostridium_sordellii_JGS444__.RAST.CDS.315 or Paeniclostridium_sordellii_JGS444__.RAST.CDS.2452 or Paeniclostridium_sordellii_JGS444__.RAST.CDS.2943 or Paeniclostridium_sordellii_JGS444__.RAST.CDS.1397

5. Hydrolysis of L-alanyl-L-histidine, EC 3.4.11.23
   L-alanyl-L-histidine + H2O <=> L-alanine + L-histidine  (cytoplasm)
   Genes: Paeniclostridium_sordellii_JGS444__.RAST.CDS.2214 or Paeniclostridium_sordellii_JGS444__.RAST.CDS.860 or Paeniclostridium_sordellii_JGS444__.RAST.CDS.315 or Paeniclostridium_sordellii_JGS444__.RAST.CDS.1639 or Paeniclostridium_sordellii_JGS444__.RAST.CDS.2452 or Paeniclostridium_sordellii_JGS444__.RAST.CDS.2943 or Paeniclostridium_sordellii_JGS444__.RAST.CDS.1397

6. Hydrolysis of L-alanyl-L-leucine, EC 3.4.11.23
   L-alanyl-L-leucine + H2O <=> L-alanine + L-leucine  (cytoplasm)
   Genes: Paeniclostridium_sordellii_JGS444__.RAST.CDS.860 or Paeniclostridium_sordellii_JGS444__.RAST.CDS.2214 or Paeniclostridium_sordellii_JGS444__.RAST.CDS.2452 or Paeniclostridium_sordellii_JGS444__.RAST.CDS.1639 or Paeniclostridium_sordellii_JGS444__.RAST.CDS.315 or Paeniclostridium_sordellii_JGS444__.RAST.CDS.2943 or Paeniclostridium_sordellii_JGS444__.RAST.CDS.1397

7. Hydrolysis of L-alanyl-L-threonine, EC 3.4.11.23
   L-alanyl-L-threonine + H2O <=> L-alanine + L-threonine  (cytoplasm)
   Genes: Paeniclostridium_sordellii_JGS444__.RAST.CDS.860 or Paeniclostridium_sordellii_JGS444__.RAST.CDS.2214 or Paeniclostridium_sordellii_JGS444__.RAST.CDS.315 or Paeniclostridium_sordellii_JGS444__.RAST.CDS.1639 or Paeniclostridium_sordellii_JGS444__.RAST.CDS.2452 or Paeniclostridium_sordellii_JGS444__.RAST.CDS.2943 or Paeniclostridium_sordellii_JGS444__.RAST.CDS.1397

8. Hydrolysis of L-methionyl-L-alanine, EC 3.4.11.23
   H2O + L-methionyl-L-alanine <=> L-alanine + L-methionine  (cytoplasm)
   Genes: Paeniclostridium_sordellii_JGS444__.RAST.CDS.860 or Paeniclostridium_sordellii_JGS444__.RAST.CDS.2214 or Paeniclostridium_sordellii_JGS444__.RAST.CDS.315 or Paeniclostridium_sordellii_JGS444__.RAST.CDS.1639 or Paeniclostridium_sordellii_JGS444__.RAST.CDS.2452 or Paeniclostridium_sordellii_JGS444__.RAST.CDS.2943 or Paeniclostridium_sordellii_JGS444__.RAST.CDS.1397

9. Hydrolysis of Glycyl-L-methionine, EC 3.4.11.23
   Glycyl-L-methionine + H2O <=> Glycine + L-methionine  (cytoplasm)
   Genes: Paeniclostridium_sordellii_JGS444__.RAST.CDS.860 or Paeniclostridium_sordellii_JGS444__.RAST.CDS.2214 or Paeniclostridium_sordellii_JGS444__.RAST.CDS.2452 or Paeniclostridium_sordellii_JGS444__.RAST.CDS.315 or Paeniclostridium_sordellii_JGS444__.RAST.CDS.1639 or Paeniclostridium_sordellii_JGS444__.RAST.CDS.2943 or Paeniclostridium_sordellii_JGS444__.RAST.CDS.1397

10. Hydrolysis of Glycyl-L-asparagine, EC 3.4.11.23
   Glycyl-L-asparagine + H2O <=> L-asparagine + Glycine  (cytoplasm)
   Genes: Paeniclostridium_sordellii_JGS444__.RAST.CDS.2214 or Paeniclostridium_sordellii_JGS444__.RAST.CDS.860 or Paeniclostridium_sordellii_JGS444__.RAST.CDS.2452 or Paeniclostridium_sordellii_JGS444__.RAST.CDS.1639 or Paeniclostridium_sordellii_JGS444__.RAST.CDS.315 or Paeniclostridium_sordellii_JGS444__.RAST.CDS.2943 or Paeniclostridium_sordellii_JGS444__.RAST.CDS.1397

11. Hydrolysis of Glycyl-L-aspartate, EC 3.4.11.23
   Glycyl-L-aspartate + H2O <=> L-aspartate + Glycine  (cytoplasm)
   Genes: Paeniclostridium_sordellii_JGS444__.RAST.CDS.2214 or Paeniclostridium_sordellii_JGS444__.RAST.CDS.860 or Paeniclostridium_sordellii_JGS444__.RAST.CDS.1639 or Paeniclostridium_sordellii_JGS444__.RAST.CDS.315 or Paeniclostridium_sordellii_JGS444__.RAST.CDS.2452 or Paeniclostridium_sordellii_JGS444__.RAST.CDS.2943 or Paeniclostridium_sordellii_JGS444__.RAST.CDS.1397

12. Hydrolysis of Glycyl-L-glutamine, EC 3.4.11.23
   Glycyl-L-glutamine + H2O <=> L-glutamine + Glycine  (cytoplasm)
   Genes: Paeniclostridium_sordellii_JGS444__.RAST.CDS.860 or Paeniclostridium_sordellii_JGS444__.RAST.CDS.2214 or Paeniclostridium_sordellii_JGS444__.RAST.CDS.2452 or Paeniclostridium_sordellii_JGS444__.RAST.CDS.1639 or Paeniclostridium_sordellii_JGS444__.RAST.CDS.315 or Paeniclostridium_sordellii_JGS444__.RAST.CDS.2943 or Paeniclostridium_sordellii_JGS444__.RAST.CDS.1397

13. Hydrolysis of Glycyl-L-glutamate, EC 3.4.11.23
   Glycyl-L-glutamate + H2O <=> L-glutamate + Glycine  (cytoplasm)
   Genes: Paeniclostridium_sordellii_JGS444__.RAST.CDS.860 or Paeniclostridium_sordellii_JGS444__.RAST.CDS.2214 or Paeniclostridium_sordellii_JGS444__.RAST.CDS.2452 or Paeniclostridium_sordellii_JGS444__.RAST.CDS.315 or Paeniclostridium_sordellii_JGS444__.RAST.CDS.1639 or Paeniclostridium_sordellii_JGS444__.RAST.CDS.2943 or Paeniclostridium_sordellii_JGS444__.RAST.CDS.1397

14. Hydrolysis of Glycylleucine, EC 3.4.11.2
   Glycylleucine + H2O <=> Glycine + L-leucine  (cytoplasm)
   Genes: Paeniclostridium_sordellii_JGS444__.RAST.CDS.860 or Paeniclostridium_sordellii_JGS444__.RAST.CDS.2214 or Paeniclostridium_sordellii_JGS444__.RAST.CDS.2452 or Paeniclostridium_sordellii_JGS444__.RAST.CDS.315 or Paeniclostridium_sordellii_JGS444__.RAST.CDS.1639 or Paeniclostridium_sordellii_JGS444__.RAST.CDS.2943 or Paeniclostridium_sordellii_JGS444__.RAST.CDS.1397

15. Hydrolysis of Glycylphenylalanine, EC 3.4.11.2
   Glycylphenylalanine + H2O <=> Glycine + L-phenylalanine  (cytoplasm)
   Genes: Paeniclostridium_sordellii_JGS444__.RAST.CDS.2214 or Paeniclostridium_sordellii_JGS444__.RAST.CDS.860 or Paeniclostridium_sordellii_JGS444__.RAST.CDS.315 or Paeniclostridium_sordellii_JGS444__.RAST.CDS.1639 or Paeniclostridium_sordellii_JGS444__.RAST.CDS.2452 or Paeniclostridium_sordellii_JGS444__.RAST.CDS.2943 or Paeniclostridium_sordellii_JGS444__.RAST.CDS.1397

16. Hydrolysis of Prolylglycine, EC 3.4.13.18
   Glycylproline + H2O <=> Glycine + L-proline  (cytoplasm)
   Genes: Paeniclostridium_sordellii_JGS444__.RAST.CDS.860 or Paeniclostridium_sordellii_JGS444__.RAST.CDS.2214 or Paeniclostridium_sordellii_JGS444__.RAST.CDS.1639 or Paeniclostridium_sordellii_JGS444__.RAST.CDS.315 or Paeniclostridium_sordellii_JGS444__.RAST.CDS.2452 or Paeniclostridium_sordellii_JGS444__.RAST.CDS.2943 or Paeniclostridium_sordellii_JGS444__.RAST.CDS.1397

17. Hydrolysis of Glycyl-L-tyrosine, EC 3.4.11.23
   Glycyl-L-tyrosine + H2O <=> Glycine + L-tyrosine  (cytoplasm)
   Genes: Paeniclostridium_sordellii_JGS444__.RAST.CDS.2214 or Paeniclostridium_sordellii_JGS444__.RAST.CDS.860 or Paeniclostridium_sordellii_JGS444__.RAST.CDS.1639 or Paeniclostridium_sordellii_JGS444__.RAST.CDS.315 or Paeniclostridium_sordellii_JGS444__.RAST.CDS.2452 or Paeniclostridium_sordellii_JGS444__.RAST.CDS.2943 or Paeniclostridium_sordellii_JGS444__.RAST.CDS.1397

18. Gly-Cys aminopeptidase
   Gly-Cys + H2O => L-cysteine + Glycine  (cytoplasm)
   Genes: Paeniclostridium_sordellii_JGS444__.RAST.CDS.860 or Paeniclostridium_sordellii_JGS444__.RAST.CDS.2214 or Paeniclostridium_sordellii_JGS444__.RAST.CDS.2452 or Paeniclostridium_sordellii_JGS444__.RAST.CDS.1639 or Paeniclostridium_sordellii_JGS444__.RAST.CDS.315 or Paeniclostridium_sordellii_JGS444__.RAST.CDS.2943 or Paeniclostridium_sordellii_JGS444__.RAST.CDS.1397